Organism: Chryseobacterium panacisoli. Proteins placed by automatic annotation (unreviewed entries).

Sub-pathway: 7,8-dihydroneopterin triphosphate from GTP
Step 1 of 1: GTP cyclohydrolase I (EC 3.5.4.16). Genes: folE (FW781_13120, A0A5D8ZQK5)
  GTP + H2O = 7,8-dihydroneopterin 3'-triphosphate + formate + H(+) [RHEA:17473]

Pathway: 7,8-dihydroneopterin triphosphate biosynthesis (cofactor biosynthesis) in Chryseobacterium panacisoli.
